Carbohydrate-active enzymes of one genome, by CAZy family (locus or protein name [GenBank protein]).
Glycoside Hydrolases (GH) in 13 proteins; GlycosylTransferases (GT) in 22 proteins; Polysaccharide Lyases (PL) in 1 proteins; Carbohydrate Esterases (CE) in 2 proteins; Carbohydrate-Binding Modules (CBM) in 5 proteins

GH1
  D1O27_02800 (LacG) [AXS26265.1]
  D1O27_13180 [AXS28124.1]
GH13
  D1O27_12080 (TreC) [AXS27927.1]
  D1O27_06390 [AXS26875.1]
GH32
  D1O27_03675 [AXS26417.1]
GH73
  D1O27_09315 [AXS27430.1]
  D1O27_04930 [AXS26604.1]
  D1O27_02235 [AXS28444.1]
  D1O27_14495 [AXS28357.1]
GH170
  D1O27_13610 [AXS28510.1]
GHnc
  D1O27_00785 [AXS25889.1]
  D1O27_06795 [AXS26954.1]
  D1O27_03335 [AXS26360.1]
GT2
  D1O27_13225 [AXS28132.1]
  D1O27_00815 [AXS25893.1]
  D1O27_11035 [AXS27755.1]
  D1O27_14605 (PgaC) [AXS28379.1]
  D1O27_10695 [AXS27689.1]
GT4
  D1O27_13765 [AXS28229.1]
  D1O27_11485 [AXS27835.1]
  D1O27_09410 (fragment) [AXS27448.1]
  D1O27_14515 (GtfA) [AXS28361.1]
  D1O27_13780 [AXS28232.1]
  D1O27_11480 [AXS27834.1]
  D1O27_13925 [AXS28259.1]
  D1O27_07035 (BshA) [AXS26999.1]
GT8
  D1O27_14510 (GtfB) [AXS28360.1]
GT26
  D1O27_11055 [AXS27759.1]
GT28
  D1O27_07245 [AXS27040.1]
  D1O27_09525 [AXS27465.1]
GT51
  D1O27_04215 [AXS26512.1]
  D1O27_07075 [AXS27007.1]
  D1O27_05175 [AXS26649.1]
GT119
  D1O27_08995 [AXS27369.1]
  D1O27_03405 [AXS26373.1]
PL8
  D1O27_02725 [AXS26251.1]
CE4
  D1O27_14615 (IcaB) [AXS28381.1]
CE9
  D1O27_10710 (NagA) [AXS27692.1]
CBM50
  D1O27_10400 [AXS27632.1]
  D1O27_06905 (EbpS) [AXS26975.1]
  D1O27_14035 [AXS28280.1]
CBM50+CBM50
  D1O27_10905 [AXS27729.1]
CBM50+CBM50+CBM50
  D1O27_12135 [AXS27937.1]

Name of this entry: Staphylococcus aureus NX-T55.